Organism: Beta vulgaris subsp. vulgaris
Source: MapMan bin assignment (MapMan store resource 534)

Genes assigned to this bin (1):
- bv8_198280_otpe

MapMan bin: Protein biosynthesis > ribosome biogenesis > rRNA biosynthesis > rRNA processing factor (RRP1)
Identifier: 17.1.1.5
Parent bin: Protein biosynthesis > ribosome biogenesis > rRNA biosynthesis
